Organism: Thermanaeromonas toyohensis ToBE, genome GCF_900176005.1 (Clostridia); 3 of 5 orthologous groups of one pathway present.

- XapA, Purine nucleoside phosphorylase (COG0005; EC 2.4.2.1): B9A14_RS11265 (WP_084665787.1, 287 aa), B9A14_RS14655 (WP_084666582.1, 267 aa)
  (1) a purine D-ribonucleoside + phosphate = a purine nucleobase + alpha-D-ribose 1-phosphate. (2) a purine 2'-deoxy-D-ribonucleoside + phosphate = a purine nucleobase + 2-deoxy-alpha-D-ribose 1-phosphate
- Apt, Adenine/guanine phosphoribosyltransferases (COG0503; EC 2.4.2.7): B9A14_RS12510 (WP_172839217.1, 190 aa)
  AMP + diphosphate = 5-phospho-alpha-D-ribose 1-diphosphate + adenine
- HptA, Hypoxanthine-guanine phosphoribosyltransferase (COG0634; EC 2.4.2.8): B9A14_RS15905 (WP_084666800.1, 180 aa)
  IMP + diphosphate = hypoxanthine + 5-phospho-alpha-D-ribose 1-diphosphate
Not found in this genome: DeoD (COG0813), Hpt1 (COG2236)

Pathway or system: Purine salvage.
